A KEGG organism pathway
Organism: Sediminibacterium planctonicum (Prokaryotes > Bacteria > Bacteroidota > Sediminibacterium)
Projected from a reference pathway through KEGG orthologs, so not all of it need apply to this organism.

Genes
* TEGAF0_25100: sialidase [K01186; EC 3.2.1.18]
* TEGAF0_04480: hypothetical protein [K12373; EC 3.2.1.52]
* TEGAF0_04580: hypothetical protein [K12373; EC 3.2.1.52]
* TEGAF0_06770: hypothetical protein [K01206; EC 3.2.1.51]
* TEGAF0_24310: alpha-L-fucosidase [K01206; EC 3.2.1.51]
* aspG (TEGAF0_05310): asparaginase [K01444; EC 3.5.1.26]

The pathway described above: Other glycan degradation - Sediminibacterium planctonicum
KEGG pathway sedt00511
Class: Metabolism > Glycan biosynthesis and metabolism
